# Folate biosynthesis - Anoxybacillus ayderensis
KEGG pathway aayd00790
Organism: Anoxybacillus ayderensis (Prokaryotes > Bacteria > Bacilli > Anoxybacillus)
Projected from a reference pathway through KEGG orthologs, so not all of it need apply to this organism.
Only part of this genome's gene assignments is listed here.
Class: Metabolism > Metabolism of cofactors and vitamins

Tetrahydrofolate biosynthesis, GTP => THF (module M00126, partly present)
Step 1: GTP => Formamidopyrimidine nucleoside triphosphate. GTP + H2O <=> Formamidopyrimidine nucleoside triphosphate (R00428, EC 3.5.4.16). Catalysed by GTP cyclohydrolase IA: folE (B379_13355); GTP cyclohydrolase IB: B379_13865.
Step 2: Formamidopyrimidine nucleoside triphosphate => 2,5-Diaminopyrimidine nucleoside triphosphate. Formamidopyrimidine nucleoside triphosphate + H2O <=> 2,5-Diaminopyrimidine nucleoside triphosphate + Formate (R05046, EC 3.5.4.16). Catalysed by GTP cyclohydrolase IA: folE; GTP cyclohydrolase IB: B379_13865.
Step 3: 2,5-Diaminopyrimidine nucleoside triphosphate <=> 2,5-Diamino-6-(5'-triphosphoryl-3',4'-trihydroxy-2'-oxopentyl)-amino-4-oxopyrimidine (R05048, EC 3.5.4.16). Catalysed by GTP cyclohydrolase IA: folE; GTP cyclohydrolase IB: B379_13865.
Step 4: 2,5-Diamino-6-(5'-triphosphoryl-3',4'-trihydroxy-2'-oxopentyl)-amino-4-oxopyrimidine => 7,8-Dihydroneopterin 3'-triphosphate. 7,8-Dihydroneopterin 3'-triphosphate + H2O <=> 2,5-Diamino-6-(5'-triphosphoryl-3',4'-trihydroxy-2'-oxopentyl)-amino-4-oxopyrimidine (R04639, EC 3.5.4.16). Catalysed by GTP cyclohydrolase IA: folE; GTP cyclohydrolase IB: B379_13865.
Step 5: 7,8-Dihydroneopterin 3'-triphosphate => Dihydroneopterin phosphate. Reaction R04638.
Step 6: Dihydroneopterin phosphate => 7,8-Dihydroneopterin. Reaction R04621.
Step 7: 7,8-Dihydroneopterin => 6-(Hydroxymethyl)-7,8-dihydropterin. 7,8-Dihydroneopterin <=> Glycolaldehyde + 6-(Hydroxymethyl)-7,8-dihydropterin (R03504, EC 4.1.2.25). Catalysed by 7,8-dihydroneopterin aldolase/epimerase/oxygenase: folB (B379_06480).
Step 8: 6-(Hydroxymethyl)-7,8-dihydropterin => 6-Hydroxymethyl-7,8-dihydropterin diphosphate. ATP + 6-(Hydroxymethyl)-7,8-dihydropterin <=> AMP + 6-Hydroxymethyl-7,8-dihydropterin diphosphate (R03503, EC 2.7.6.3). Catalysed by 2-amino-4-hydroxy-6-hydroxymethyldihydropteridine diphosphokinase: folK (B379_06475).
Step 9: From the product of step 7: 6-(Hydroxymethyl)-7,8-dihydropterin => Dihydropteroate. 6-(Hydroxymethyl)-7,8-dihydropterin + 4-Aminobenzoate <=> Dihydropteroate + H2O (R03066, EC 2.5.1.15). Catalysed by dihydropteroate synthase: folP (B379_06485).
Step 10: From the product of step 8: 6-Hydroxymethyl-7,8-dihydropterin diphosphate => Dihydropteroate. 6-Hydroxymethyl-7,8-dihydropterin diphosphate + 4-Aminobenzoate <=> Diphosphate + Dihydropteroate (R03067, EC 2.5.1.15). Catalysed by dihydropteroate synthase: folP.
Step 11: Dihydropteroate => Dihydrofolate. ATP + Dihydropteroate + L-Glutamate <=> ADP + Orthophosphate + Dihydrofolate (R02237, EC 6.3.2.12, 6.3.2.17). Catalysed by dihydrofolate synthase / folylpolyglutamate synthase: B379_10925.
Step 12: Dihydrofolate <=> Tetrahydrofolate. Tetrahydrofolate + NAD+ <=> Dihydrofolate + NADH + H+ (R00936, EC 1.5.1.3). Catalysed by dihydrofolate reductase: B379_15165. Alternatively: Tetrahydrofolate + NADP+ <=> Dihydrofolate + NADPH + H+ (R00939, EC 1.5.1.3). Catalysed by dihydrofolate reductase: B379_15165.

PreQ1 biosynthesis, GTP => 7-Aminomethyl-7-deazaguanine (module M00988, partly present)
Step 1: GTP => Formamidopyrimidine nucleoside triphosphate. Reaction R00428 (folE, B379_13865), as in step 1 of module M00126.
Step 2: Formamidopyrimidine nucleoside triphosphate => 2,5-Diaminopyrimidine nucleoside triphosphate. Reaction R05046 (folE, B379_13865), as in step 2 of module M00126.
Step 3: 2,5-Diaminopyrimidine nucleoside triphosphate => 2,5-Diamino-6-(5'-triphosphoryl-3',4'-trihydroxy-2'-oxopentyl)-amino-4-oxopyrimidine. Reaction R05048 (folE, B379_13865), as in step 3 of module M00126.
Step 4: 2,5-Diamino-6-(5'-triphosphoryl-3',4'-trihydroxy-2'-oxopentyl)-amino-4-oxopyrimidine => 7,8-Dihydroneopterin 3'-triphosphate. Reaction R04639 (folE, B379_13865), as in step 4 of module M00126.
Step 5: 7,8-Dihydroneopterin 3'-triphosphate => 6-Carboxy-5,6,7,8-tetrahydropterin. 7,8-Dihydroneopterin 3'-triphosphate + H2O <=> 6-Carboxy-5,6,7,8-tetrahydropterin + Acetaldehyde + Triphosphate (R09959, EC 4.1.2.50). Catalysed by 6-pyruvoyltetrahydropterin/6-carboxytetrahydropterin synthase: queD (B379_02285).
Step 6: 6-Carboxy-5,6,7,8-tetrahydropterin => 7-Carboxy-7-carbaguanine. 6-Carboxy-5,6,7,8-tetrahydropterin <=> 7-Carboxy-7-carbaguanine + Ammonia (R10002, EC 4.3.99.3). Catalysed by 7-carboxy-7-deazaguanine synthase: queE (B379_02280).
Step 7: 7-Carboxy-7-carbaguanine => 7-Cyano-7-carbaguanine. 2 ATP + Ammonia + 7-Carboxy-7-carbaguanine <=> 2 AMP + 2 Diphosphate + 7-Cyano-7-carbaguanine (R09978, EC 6.3.4.20). Catalysed by 7-cyano-7-deazaguanine synthase: queC (B379_02290).
Step 8: 7-Cyano-7-carbaguanine => 7-Aminomethyl-7-carbaguanine. Reaction R07605.

Molybdenum cofactor biosynthesis, GTP => molybdenum cofactor (module M00880, partly present)
Step 1: GTP => (8S)-3',8-Cyclo-7,8-dihydroguanosine 5'-triphosphate. GTP + S-Adenosyl-L-methionine + Reduced acceptor <=> (8S)-3',8-Cyclo-7,8-dihydroguanosine 5'-triphosphate + 5'-Deoxyadenosine + L-Methionine + Acceptor (R09394, EC 4.1.99.22). Catalysed by GTP 3',8-cyclase: moaA (B379_12780).
Step 2: (8S)-3',8-Cyclo-7,8-dihydroguanosine 5'-triphosphate => Precursor Z. (8S)-3',8-Cyclo-7,8-dihydroguanosine 5'-triphosphate + H2O <=> Precursor Z + Diphosphate (R11372, EC 4.6.1.17). Catalysed by cyclic pyranopterin monophosphate synthase: moaC (B379_12815).
Step 3: Precursor Z => Molybdopterin. Precursor Z + 2 Thiocarboxy-[sulfur-carrier protein] <=> Molybdopterin + 2 Sulfur-carrier protein (R09395, EC 2.8.1.12). Catalysed by molybdopterin synthase catalytic subunit: B379_12805.
Step 4: Molybdopterin => Adenylated molybdopterin. ATP + Molybdopterin <=> Diphosphate + Adenylated molybdopterin (R09726, EC 2.7.7.75). Catalysed by molybdopterin adenylyltransferase: B379_12785.
Step 5: Adenylated molybdopterin => Molybdoenzyme molybdenum cofactor. Reaction R09735.

Further reactions
GTP => 2,5-Diamino-6-(5-phospho-D-ribosylamino)pyrimidin-4(3H)-one. GTP + 4 H2O <=> Formate + 2,5-Diamino-6-(5-phospho-D-ribosylamino)pyrimidin-4(3H)-one + 2 Orthophosphate (R00425, EC 3.5.4.25). Catalysed by 3,4-dihydroxy 2-butanone 4-phosphate synthase / GTP cyclohydrolase II: B379_12990.
7,8-Dihydroneopterin 3'-triphosphate => 6-Pyruvoyltetrahydropterin. 7,8-Dihydroneopterin 3'-triphosphate <=> 6-Pyruvoyltetrahydropterin + Triphosphate (R04286, EC 4.2.3.12). Catalysed by 6-pyruvoyltetrahydropterin/6-carboxytetrahydropterin synthase: queD.
7,8-Dihydroneopterin => 7,8-Dihydroxanthopterin. 7,8-Dihydroneopterin + Oxygen <=> 7,8-Dihydroxanthopterin + Formate + Glycolaldehyde (R11037, EC 1.13.11.81). Catalysed by 7,8-dihydroneopterin aldolase/epimerase/oxygenase: folB.
7,8-Dihydroneopterin <=> 7,8-Dihydromonapterin (R11073, EC 5.1.99.8). Catalysed by 7,8-dihydroneopterin aldolase/epimerase/oxygenase: folB.
Dihydrofolate <=> Folate. Dihydrofolate + NAD+ <=> Folate + NADH + H+ (R02235, EC 1.5.1.3). Catalysed by dihydrofolate reductase: B379_15165.
Folate => Tetrahydrofolate. Tetrahydrofolate + 2 NAD+ <=> Folate + 2 NADH + 2 H+ (R00937, EC 1.5.1.3). Catalysed by dihydrofolate reductase: B379_15165.
Tetrahydrofolate <=> THF-L-glutamate. ATP + Tetrahydrofolate + L-Glutamate <=> ADP + Orthophosphate + THF-L-glutamate (R00942, EC 6.3.2.17). Catalysed by dihydrofolate synthase / folylpolyglutamate synthase: B379_10925.
Folate => Tetrahydrofolate. Tetrahydrofolate + 2 NADP+ <=> Folate + 2 NADPH + 2 H+ (R00940, EC 1.5.1.3). Catalysed by dihydrofolate reductase: B379_15165.
Dihydrofolate <=> Folate. Dihydrofolate + NADP+ <=> Folate + NADPH + H+ (R02236, EC 1.5.1.3). Catalysed by dihydrofolate reductase: B379_15165.
7,8-Dihydrobiopterin => Tetrahydrobiopterin. Tetrahydrobiopterin + NADP+ <=> 7,8-Dihydrobiopterin + NADPH + H+ (R11765, EC 1.5.1.3). Catalysed by dihydrofolate reductase: B379_15165.
Molybdoenzyme molybdenum cofactor => Guanylyl molybdenum cofactor. Molybdoenzyme molybdenum cofactor + GTP <=> Guanylyl molybdenum cofactor + Diphosphate (R11581, EC 2.7.7.77). Catalysed by molybdenum cofactor guanylyltransferase: B379_12790.
4-Amino-4-deoxychorismate => 4-Aminobenzoate. 4-Amino-4-deoxychorismate <=> 4-Aminobenzoate + Pyruvate (R05553, EC 4.1.3.38). Catalysed by 4-amino-4-deoxychorismate lyase: B379_06490.
Chorismate => 4-Amino-4-deoxychorismate. Chorismate + 2 L-Glutamine + H2O <=> 4-Amino-4-deoxychorismate + 2 L-Glutamate + Ammonia (R12939, EC 2.6.1.123). Catalysed by 4-amino-4-deoxychorismate synthase (2-amino-4-deoxychorismate-forming) component II: B379_06495; 4-amino-4-deoxychorismate synthase (2-amino-4-deoxychorismate-forming) component I: B379_06500.
THF-polyglutamate <=> THF-polyglutamate. ATP + THF-polyglutamate(n) + L-Glutamate <=> ADP + Orthophosphate + THF-polyglutamate(n+1) (R04241, EC 6.3.2.17). Catalysed by dihydrofolate synthase / folylpolyglutamate synthase: B379_10925.
